nonaprenyl diphosphate biosynthesis I

Organism: Aquilegia coerulea
Source: AcoeruleaCyc enzyme list, placed on PMN pathways by enzyme name (computationally predicted pathway/genome database)

Identifier: PWY-5805
Synonyms: solanesyl diphosphate biosynthesis; solanesyl pyrophosphate biosynthesis
Pathway class: All-trans Polyprenyl Diphosphate Biosynthesis
Part of: superpathway of plastoquinol biosynthesis
Linked pathways: all-trans-nonaprenyl diphosphate -> demethylmenaquinol-9 biosynthesis; all-trans-nonaprenyl diphosphate -> demethylmenaquinol-9 biosynthesis
Evidence in the reference record: experimental

Summary (from the reference record of this pathway):
Summary from MetaCyc: Isoprenoids are among the most diverse and widely distributed natural compounds. They include both essential products (sterols, quinones, prenylated proteins, chlorophylls) and secondary metabolites (plant terpenoids and hormones) [PMID 15024605]. In this pathway geranyl diphosphate and multiple units of isopentenyl diphosphate (IPP) undergo a series of polymerizations to form a polyisoprenoid chain of nine units, known as all-trans-nonaprenyl diphosphate or solanesyl diphosphate. The sequential addition of isoprenyl units to geranyl diphosphate is performed by polyprenyl diphosphate synthase enzymes such as the Rhodobacter capsulatus enzyme solanesyl diphosphate synthase. Isoprenoid units are added to a maximal length that is determined by the specific enzyme. Most organisms generate polyprenyl chains of predominantly one length. Once completed, the polyprenyl chain is incorporated into other molecules, such as quinones. On the other hand, the enzyme that attaches the polyprenyl chain to the quinone precursor molecule does not have a preference towards a particular length. Thus, the length of the polyprenyl chain in the mature quinone molecule is determined by the predominant polyprenyl diphosphate synthase enzyme of the organism. Quinones with nine isoprenyl units in the side chains are very common. They are the predominant form of plastoquinones, found in green plants and cyanobacteria, and are the major quinones in some large Gram-negative and Gram-positive genera, including the Pseudomonads and the Streptococci. For a review detailing the distribution of polyprenyl chain length in different bacteria, see [PMID 7022156]. Nine-isoprenyl quinones are also found in many animals, including the rat.

Reactions in order:
1. geranyl diphosphate + 7 3-methylbut-3-en-1-yl diphosphate => all-trans-nonaprenyl diphosphate + 7 diphosphate (EC 2.5.1.84; TRANS-OCTAPRENYLTRANSTRANSFERASE-RXN)
   enzyme: solanesyl diphosphate synthase, encoded by Aqcoe1G198500

Genes (1): Aqcoe1G198500
